Target: Strip2
Organism: Mus musculus (translated from human by orthology)
Identifier: Q8C9H6
Protein name: Striatin-interacting proteins 2

Regulation collected from pathway and interaction resources:
1. Ar (Androgen receptor) regulates transcription of Strip2 [HTRIdb; PMID 20610535]
2. Foxp3 (Forkhead box protein P3) regulates transcription of Strip2 [HTRIdb; PMID 20554955]